Pathway: Valine, leucine and isoleucine biosynthesis - Cnuibacter physcomitrellae
KEGG pathway cphy00290
Organism: Cnuibacter physcomitrellae (Prokaryotes > Bacteria > Actinomycetota > Cnuibacter)
The steps and any description are KEGG's general ones. This genome's genes are matched to them by orthology.
Class: Metabolism > Amino acid metabolism

[Valine/isoleucine biosynthesis, pyruvate => valine / 2-oxobutanoate => isoleucine (module M00019, complete in this genome)]
Step 1: Pyruvate => (S)-2-Acetolactate. (S)-2-Acetolactate + CO2 <=> 2 Pyruvate (R00226, EC 2.2.1.6). Catalysed by acetolactate synthase I/II/III large subunit: B5808_01070, B5808_12490; acetolactate synthase I/III small subunit: B5808_12485.
Step 2: (S)-2-Acetolactate <=> 3-Hydroxy-3-methyl-2-oxobutanoic acid (R05071, EC 1.1.1.86). Catalysed by ketol-acid reductoisomerase: B5808_12480.
Step 3: 3-Hydroxy-3-methyl-2-oxobutanoic acid <=> (R)-2,3-Dihydroxy-3-methylbutanoate. (R)-2,3-Dihydroxy-3-methylbutanoate + NADP+ <=> 3-Hydroxy-3-methyl-2-oxobutanoic acid + NADPH + H+ (R04440, EC 1.1.1.86). Catalysed by ketol-acid reductoisomerase: B5808_12480.
  Alternative to steps 2-3: (S)-2-Acetolactate => (R)-2,3-Dihydroxy-3-methylbutanoate. (R)-2,3-Dihydroxy-3-methylbutanoate + NADP+ <=> (S)-2-Acetolactate + NADPH + H+ (R04439, EC 1.1.1.86). Catalysed by ketol-acid reductoisomerase: B5808_12480.
Step 4: (R)-2,3-Dihydroxy-3-methylbutanoate => 3-Methyl-2-oxobutanoic acid. (R)-2,3-Dihydroxy-3-methylbutanoate <=> 3-Methyl-2-oxobutanoic acid + H2O (R04441, EC 4.2.1.9). Catalysed by dihydroxy-acid dehydratase: B5808_12495.
Step 5: 3-Methyl-2-oxobutanoic acid => L-Valine. L-Valine + 2-Oxoglutarate <=> 3-Methyl-2-oxobutanoic acid + L-Glutamate (R01214, EC 2.6.1.42). Catalysed by branched-chain amino acid aminotransferase: B5808_12415.
Step 6: New starting compound: 2-Oxobutanoate => (S)-2-Aceto-2-hydroxybutanoate. Pyruvate + 2-Oxobutanoate <=> (S)-2-Aceto-2-hydroxybutanoate + CO2 (R08648, EC 2.2.1.6). Catalysed by acetolactate synthase I/II/III large subunit: B5808_01070, B5808_12490; acetolactate synthase I/III small subunit: B5808_12485.
Step 7: (S)-2-Aceto-2-hydroxybutanoate <=> (R)-3-Hydroxy-3-methyl-2-oxopentanoate (R05069, EC 1.1.1.86). Catalysed by ketol-acid reductoisomerase: B5808_12480.
Step 8: (R)-3-Hydroxy-3-methyl-2-oxopentanoate <=> (R)-2,3-Dihydroxy-3-methylpentanoate. (R)-2,3-Dihydroxy-3-methylpentanoate + NADP+ <=> (R)-3-Hydroxy-3-methyl-2-oxopentanoate + NADPH + H+ (R05068, EC 1.1.1.86). Catalysed by ketol-acid reductoisomerase: B5808_12480.
Step 9: (R)-2,3-Dihydroxy-3-methylpentanoate => (S)-3-Methyl-2-oxopentanoic acid. (R)-2,3-Dihydroxy-3-methylpentanoate <=> (S)-3-Methyl-2-oxopentanoic acid + H2O (R05070, EC 4.2.1.9). Catalysed by dihydroxy-acid dehydratase: B5808_12495.
Step 10: (S)-3-Methyl-2-oxopentanoic acid => L-Isoleucine. L-Isoleucine + 2-Oxoglutarate <=> (S)-3-Methyl-2-oxopentanoic acid + L-Glutamate (R02199, EC 2.6.1.42). Catalysed by branched-chain amino acid aminotransferase: B5808_12415.

[Leucine biosynthesis, 2-oxoisovalerate => 2-oxoisocaproate (module M00432, complete in this genome)]
Step 1: 3-Methyl-2-oxobutanoic acid + Acetyl-CoA => alpha-Isopropylmalate. alpha-Isopropylmalate + CoA <=> Acetyl-CoA + 3-Methyl-2-oxobutanoic acid + H2O (R01213, EC 2.3.3.13). Catalysed by 2-isopropylmalate synthase: B5808_07075, B5808_10105.
Step 2: alpha-Isopropylmalate <=> (2R,3S)-3-Isopropylmalate. alpha-Isopropylmalate <=> 2-Isopropylmaleate + H2O (R03968, EC 4.2.1.33). Catalysed by 3-isopropylmalate/(R)-2-methylmalate dehydratase large subunit: B5808_12055; 3-isopropylmalate/(R)-2-methylmalate dehydratase small subunit: B5808_12050. Then: (2R,3S)-3-Isopropylmalate <=> 2-Isopropylmaleate + H2O (R04001, EC 4.2.1.33). Catalysed by 3-isopropylmalate/(R)-2-methylmalate dehydratase large subunit: B5808_12055; 3-isopropylmalate/(R)-2-methylmalate dehydratase small subunit: B5808_12050.
Step 3: (2R,3S)-3-Isopropylmalate => 4-Methyl-2-oxopentanoate. (2R,3S)-3-Isopropylmalate + NAD+ <=> (2S)-2-Isopropyl-3-oxosuccinate + NADH + H+ (R04426, EC 1.1.1.85). Catalysed by 3-isopropylmalate dehydrogenase: B5808_12420, B5808_17585. Then: 4-Methyl-2-oxopentanoate + CO2 <=> (2S)-2-Isopropyl-3-oxosuccinate (R01652). Non-enzymatic.

[Isoleucine biosynthesis, pyruvate => 2-oxobutanoate (module M00535, partly present)]
Step 1: Pyruvate => (R)-2-Methylmalate. Reaction R07399. No gene is listed for this step.
Step 2: (R)-2-Methylmalate => 2-Methylmaleate. (R)-2-Methylmalate <=> 2-Methylmaleate + H2O (R03896, EC 4.2.1.35). Catalysed by 3-isopropylmalate/(R)-2-methylmalate dehydratase large subunit: B5808_12055; 3-isopropylmalate/(R)-2-methylmalate dehydratase small subunit: B5808_12050.
Step 3: 2-Methylmaleate => D-erythro-3-Methylmalate. 2-Methylmaleate + H2O <=> D-erythro-3-Methylmalate (R03898, EC 4.2.1.35). Catalysed by 3-isopropylmalate/(R)-2-methylmalate dehydratase large subunit: B5808_12055; 3-isopropylmalate/(R)-2-methylmalate dehydratase small subunit: B5808_12050.
Step 4: D-erythro-3-Methylmalate => 2-Oxobutanoate. 2-Oxobutanoate + CO2 + NADH + H+ <=> D-erythro-3-Methylmalate + NAD+ (R00994, EC 1.1.1.85). Catalysed by 3-isopropylmalate dehydrogenase: B5808_12420, B5808_17585.

[Further reactions]
  L-Threonine => 2-Oxobutanoate. L-Threonine <=> 2-Oxobutanoate + Ammonia (R00996, EC 4.3.1.19). Catalysed by threonine dehydratase: B5808_11345.
  3-Methyl-2-oxobutanoic acid <=> L-Valine. L-Valine + Pyruvate <=> 3-Methyl-2-oxobutanoic acid + L-Alanine (R01215, EC 2.6.1.66). Catalysed by alanine-synthesizing transaminase: B5808_03965.
  L-Leucine <=> 4-Methyl-2-oxopentanoate. L-Leucine + 2-Oxoglutarate <=> 4-Methyl-2-oxopentanoate + L-Glutamate (R01090, EC 2.6.1.42). Catalysed by branched-chain amino acid aminotransferase: B5808_12415.

[Modules complete in this genome]
  Valine/isoleucine biosynthesis, pyruvate => valine / 2-oxobutanoate => isoleucine (M00019)
  Isoleucine biosynthesis, threonine => 2-oxobutanoate => isoleucine (M00570)
  Leucine biosynthesis, 2-oxoisovalerate => 2-oxoisocaproate (M00432)
